Gut microbiome atlas model msp_1000: genome-scale metabolic model of unclassified Barnesiellaceae (metagenomic species pangenome msp_1000)
An automatically built model of a metagenomic species pangenome from the Human Gut Microbiome Atlas. It has no gene rules.

The model has 1211 reactions, 1224 metabolites and 0 genes. Metabolites by compartment: cytosol 1090, boundary 133, extracellularC 1.
The model file names no subsystems; reactions are grouped by the subsystem or pathway that their identifiers have in BiGG, VMH, KEGG or MetaCyc, so a group may be only a fragment of its pathway.

Subsystems (reactions, genes):
- Reactions with no subsystem: 318, 0
- Transport: 144, 0
- Exchange and demand reactions: 125, 0
- Purine metabolism: 50, 0
- Fatty acid biosynthesis: 45, 0
- Pyrimidine metabolism: 30, 0
- Porphyrin and chlorophyll metabolism: 17, 0
- Pentose and glucuronate interconversions: 17, 0
- Arginine and proline metabolism: 16, 0
- Glycine, serine and threonine metabolism: 15, 0
- Phenylalanine, tyrosine and tryptophan biosynthesis: 15, 0
- Terpenoid backbone biosynthesis: 15, 0
- Aminoacyl-tRNA biosynthesis: 15, 0
- Alanine, aspartate and glutamate metabolism: 14, 0
- Glycolysis / Gluconeogenesis: 13, 0
- Valine, leucine and isoleucine biosynthesis: 13, 0
- Amino sugar and nucleotide sugar metabolism: 12, 0
- Starch and sucrose metabolism: 12, 0
- Cysteine and methionine metabolism: 12, 0
- Pyruvate metabolism: 12, 0
- Lysine biosynthesis: 12, 0
- Pantothenate and CoA biosynthesis: 11, 0
- Fructose and mannose metabolism: 10, 0
- Riboflavin metabolism: 9, 0
- Nicotinate and nicotinamide metabolism: 9, 0
- Valine, leucine and isoleucine degradation: 9, 0
- Histidine metabolism: 9, 0
- Folate biosynthesis: 8, 0
- One carbon pool by folate: 8, 0
- Lipopolysaccharide biosynthesis: 8, 0
- Peptidoglycan biosynthesis: 8, 0
- Glyoxylate and dicarboxylate metabolism: 7, 0
- Thiamine metabolism: 7, 0
- Glycerophospholipid metabolism: 7, 0
- Glycerolipid metabolism: 7, 0
- Propanoate metabolism: 7, 0
- Pentose phosphate pathway: 7, 0
- Butanoate metabolism: 7, 0
- Fatty Acid Degradation: 7, 0
- Drug metabolism - other enzymes: 7, 0
- Vitamin B6 metabolism: 6, 0
- Galactose metabolism: 6, 0
- Ubiquinone and other terpenoid-quinone biosynthesis: 5, 0
- Streptomycin biosynthesis: 5, 0
- Taurine and hypotaurine metabolism: 4, 0
- D-Glutamine and D-glutamate metabolism: 4, 0
- Citrate cycle (TCA cycle): 4, 0
- Glutathione metabolism: 4, 0
- Methane metabolism: 4, 0
- Inositol phosphate metabolism: 4, 0
- Sphingolipid metabolism: 4, 0
- Biosynthesis of vancomycin group antibiotics: 4, 0
- beta-Alanine metabolism: 3, 0
- Sulfur metabolism: 3, 0
- Biotin metabolism: 3, 0
- Aminobenzoate degradation: 3, 0
- Chloroalkane and chloroalkene degradation: 3, 0
- Lipoic acid metabolism: 3, 0
- Nitrotoluene degradation: 3, 0
- D-Alanine metabolism: 2, 0
- Phenylalanine metabolism: 2, 0
- Carbon fixation in photosynthetic organisms: 2, 0
- L-idonate degradation: 2, 0
- Cyanoamino acid metabolism: 2, 0
- Tryptophan metabolism: 2, 0
- Ascorbate and aldarate metabolism: 2, 0
- Lysine degradation: 2, 0
- Selenocompound metabolism: 2, 0
- Butirosin and neomycin biosynthesis: 2, 0
- superpathway of fatty acid biosynthesis II (plant): 2, 0
- Retinol metabolism: 2, 0
- (aminomethyl)phosphonate degradation: 1, 0
- superoxide radicals degradation: 1, 0
- glucose and glucose-1-phosphate degradation: 1, 0
- superpathway of chorismate metabolism: 1, 0
- S-methyl-5-thio-alpha-D-ribose 1-phosphate degradation II: 1, 0
- beta-alanine biosynthesis II: 1, 0
- Nitrogen metabolism: 1, 0
- superpathway of (Kdo)2-lipid A biosynthesis: 1, 0
- succinoglycan biosynthesis: 1, 0
- D-arabinose degradation II: 1, 0
- sedoheptulose bisphosphate bypass: 1, 0
- Synthesis and degradation of ketone bodies: 1, 0
- L-lysine biosynthesis I: 1, 0
- Tyrosine metabolism: 1, 0
- glycocholate metabolism (bacteria): 1, 0
- methylglyoxal degradation VI: 1, 0
- Benzoate degradation: 1, 0
- Steroid hormone biosynthesis: 1, 0
- D-Arginine and D-ornithine metabolism: 1, 0
- lactose degradation II: 1, 0
- Phenylpropanoid biosynthesis: 1, 0
- Limonene and pinene degradation: 1, 0
- Polyketide sugar unit biosynthesis: 1, 0
- Biosynthesis of ansamycins: 1, 0
- Caprolactam degradation: 1, 0
- colanic acid building blocks biosynthesis: 1, 0
- long-chain fatty acid activation: 1, 0
- N-Glycan biosynthesis: 1, 0
- Glycosphingolipid biosynthesis - ganglio series: 1, 0
- UREA CYCLE: 1, 0
- Biosynthesis of unsaturated fatty acids: 1, 0
- enterobacterial common antigen biosynthesis: 1, 0
- palmitate biosynthesis I (animals and fungi): 1, 0
- superpathway of branched chain amino acid biosynthesis: 1, 0
- spermine and spermidine degradation I: 1, 0
- sulfide oxidation III (persulfide dioxygenase): 1, 0
- ATP biosynthesis: 1, 0
- L-leucine degradation I: 1, 0

Biomass reaction Biomass_Bacteria: 54.613 H2O + 59.98 ATP + 0.001787 NAD + 4.5e-05 NADH + 0.000335 NADPH + 0.000112 NADP + 0.000168 CoA + 0.01128 NH3 + 0.000223 FAD + 0.000223 Pyridoxal phosphate + 0.000223 S-Adenosyl-L-methionine + 0.000279 Acetyl-CoA + 0.2557 L-Glutamate + 0.000223 Heme + 0.003008 Mn2+ + 0.5953 Glycine + 0.003008 Zn2+ + 0.4991 L-Alanine + 0.2091 GTP + 0.3334 L-Lysine + 0.2342 L-Aspartate + 0.000223 GSH + 0.00376 Sulfate + 0.2874 L-Arginine + 0.1298 CTP + 0.2557 L-Glutamine + 0.2097 L-Serine + 0.000223 TPP + 0.003008 Cu2+ + 0.1493 L-Methionine + 0.1401 UTP + 0.004512 Ca2+ + 0.05523 L-Tryptophan + 0.18 L-Phenylalanine + 0.134 L-Tyrosine + 3.1e-05 Malonyl-CoA + 9.8e-05 Succinyl-CoA + 0.08899 L-Cysteine + 0.000223 Tetrahydrofolate + 0.004512 Cl- + 0.4378 L-Leucine + 0.02481 dATP + 0.03327 Putrescine + 0.0921 L-Histidine + 0.000223 5-10-Methylenetetrahydrofolate + 0.2148 L-Proline + 0.2342 L-Asparagine + 0.003008 Co2+ + 0.4119 L-Valine + 0.2465 L-Threonine + 0.000223 10-Formyltetrahydrofolate + 0.000223 Chorismate + 0.000223 Riboflavin + 0.02561 dGTP + 0.007519 Mg + 0.006744 Spermidine + 0.2823 L-Isoleucine + 0.000223 5-Methyltetrahydrofolate + 0.02561 dCTP + 0.02481 TTP + 0.000223 Siroheme + 5.5e-05 Bactoprenyl diphosphate + 0.006767 Fe2+ + 0.006767 fe3 + 0.001345 two linked disacharide tripeptide murein units (uncrosslinked, middle of chain) + 0.000605 two disacharide linked murein units, tripeptide crosslinked tetrapeptide (A2pm->D-ala) (middle of chain) + 0.005381 two linked disacharide tetrapeptide murein units (uncrosslinked, middle of chain) + 0.005448 two disacharide linked murein units, tetrapeptide corsslinked tetrapeptide (A2pm->D-ala) (middle of chain) + 0.000673 three disacharide linked murein units (tetrapeptide crosslinked tetrapeptide (A2pm->D-ala) & tetrapeptide corsslinked tetrapeptide (A2pm->D-ala)) (middle of chain) => 59.81 ADP + 58.8062 Phosphate + 0.7498 PPi + 59.81 H+ + Biomass